23S rRNA modification in Microbacter sp. GSS18

Genome GCA_029319145.1 (Bacteroidota); 2 of 12 orthologous groups present.

- RlmN, 23S rRNA A2503 and tRNA A37 adenine C2-methylase RlmN (COG0820; EC 2.1.1.192): P0L94_12180 (WES63213.1, 411 aa)
  (1) adenosine(2503) in 23S rRNA + 2 reduced [2Fe-2S]-[ferredoxin] + 2 S-adenosyl-L-methionine = 2-methyladenosine(2503) in 23S rRNA + 5'-deoxyadenosine + L-methionine + 2 oxidized [2Fe-2S]-[ferredoxin] + S-adenosyl-L-homocysteine. (2) adenosine(37) in tRNA + 2 reduced [2Fe-2S]-[ferredoxin] + 2 S-adenosyl-L-methionine = 2-methyladenosine(37) in tRNA + 5'-deoxyadenosine + L-methionine + 2 oxidized [2Fe-2S]-[ferredoxin] + S-adenosyl-L-homocysteine
- RluA, 23S rRNA- or tRNA-specific pseudouridine synthase RluA (COG0564; EC 5.4.99.28;EC 5.4.99.29): P0L94_06140 (WES65647.1, 307 aa)
  uridine(32) in tRNA = pseudouridine(32) in tRNA; uridine(746) in 23S rRNA = pseudouridine(746) in 23S rRNA
Not found in this genome: RlmE (COG0293), RlmF (COG3129), RlmH (COG1576), RlmJ (COG2961), RlmK (COG1092), RlmL (COG0116), RlmM (COG2933), RlhA (COG0826), MrnC (COG1939), YhaM (COG3481)
